NAD biosynthesis in Persicimonas caeni YN101

Genome GCF_007993775.1 (Myxococcota); 7 of 9 orthologous groups present.

- NadB, Aspartate oxidase (COG0029; EC 1.4.3.16): FRD00_RS05260 (WP_141196656.1, 540 aa), FRD00_RS25030 (WP_141200341.1, 584 aa)
  L-aspartate + O2 = iminosuccinate + H2O2
- NadA, Quinolinate synthase (COG0379; EC 2.5.1.72): FRD00_RS05255 (WP_141196655.1, 341 aa)
  iminosuccinate + dihydroxyacetone phosphate = quinolinate + phosphate + 2 H2O + H(+)
- NadC, Nicotinate-nucleotide pyrophosphorylase (COG0157; EC 2.4.2.19): FRD00_RS13755 (WP_141198253.1, 281 aa)
  nicotinate beta-D-ribonucleotide + CO2 + diphosphate = quinolinate + 5-phospho-alpha-D-ribose 1-diphosphate + 2 H(+)
- PncB, Nicotinate phosphoribosyltransferase (COG1488; EC 6.3.4.21): FRD00_RS19700 (WP_141199346.1, 485 aa), FRD00_RS23255 (WP_141200006.1, 504 aa)
  5-phospho-alpha-D-ribose 1-diphosphate + nicotinate + ATP + H2O = nicotinate beta-D-ribonucleotide + ADP + phosphate + diphosphate
- NadD, Nicotinate mononucleotide adenylyltransferase (COG1057; EC 2.7.7.18): FRD00_RS26605 (WP_168210971.1, 192 aa)
  nicotinate beta-D-ribonucleotide + ATP + H(+) = deamido-NAD(+) + diphosphate
- NadE, NAD+ synthase (COG0171; EC 6.3.1.5): FRD00_RS13780 (WP_141198258.1, 565 aa)
  deamido-NAD(+) + NH4(+) + ATP = AMP + diphosphate + NAD(+) + H(+)
- PncC, Nicotinamide mononucleotide deamidase (COG1546; EC 3.5.1.42): FRD00_RS22095 (WP_141199799.1, 433 aa)
  beta-nicotinamide D-ribonucleotide + H2O = nicotinate beta-D-ribonucleotide + NH4(+)
Not found in this genome: NadR (COG1056), NadR3 (COG3172)
